Polypeptide chain elongation in Prosthecodimorpha hirschii

Class: Protein biosynthesis. Proteins placed by automatic annotation (unreviewed entries).

Other members. Genes: efp (ABB55_08720, A0A0P6W4T2)
